L-histidine biosynthesis in Methanoplanus limicola DSM 2279

Class: Amino-acid biosynthesis. Proteins placed by automatic annotation (unreviewed entries).

Sub-pathway: L-histidine from 5-phospho-alpha-D-ribose 1-diphosphate
Step 1 of 9: ATP phosphoribosyltransferase (EC 2.4.2.17). Genes: hisG (Metlim_2701, H1Z4J1)
  1-(5-phospho-beta-D-ribosyl)-ATP + diphosphate = 5-phospho-alpha-D-ribose 1-diphosphate + ATP [RHEA:18473]
Step 2 of 9: phosphoribosyl-ATP diphosphatase (EC 3.6.1.31). Genes: hisE (Metlim_2782, H1YWS6)
  1-(5-phospho-beta-D-ribosyl)-ATP + H2O = 1-(5-phospho-beta-D-ribosyl)-5'-AMP + diphosphate + H(+) [RHEA:22828]
Step 3 of 9: phosphoribosyl-AMP cyclohydrolase (EC 3.5.4.19). Genes: hisI (Metlim_1699, H1YWJ8)
  1-(5-phospho-beta-D-ribosyl)-5'-AMP + H2O = 1-(5-phospho-beta-D-ribosyl)-5-[(5-phospho-beta-D-ribosylamino)methylideneamino]imidazole-4-carboxamide [RHEA:20049]
Step 4 of 9: 1-(5-phosphoribosyl)-5-[(5-phosphoribosylamino)methylideneamino]imidazole-4-carboxamide isomerase (EC 5.3.1.16). Genes: hisA (Metlim_2702, H1Z4J2)
  1-(5-phospho-beta-D-ribosyl)-5-[(5-phospho-beta-D-ribosylamino)methylideneamino]imidazole-4-carboxamide = 5-[(5-phospho-1-deoxy-D-ribulos-1-ylimino)methylamino]-1-(5-phospho-beta-D-ribosyl)imidazole-4-carboxamide [RHEA:15469]
Step 5 of 9: imidazole glycerol-phosphate synthase (EC 4.3.2.10). Genes: hisF (Metlim_2974, H1YYT4)
  5-[(5-phospho-1-deoxy-D-ribulos-1-ylimino)methylamino]-1-(5-phospho-beta-D-ribosyl)imidazole-4-carboxamide + L-glutamine = D-erythro-1-(imidazol-4-yl)glycerol 3-phosphate + 5-amino-1-(5-phospho-beta-D-ribosyl)imidazole-4-carboxamide + L-glutamate + H(+) [RHEA:24793]
Step 5 of 9: imidazole glycerol-phosphate synthase (EC 4.3.2.10); glutaminase (EC 3.5.1.2). Genes: hisH (Metlim_1567, H1Z3R9)
  5-[(5-phospho-1-deoxy-D-ribulos-1-ylimino)methylamino]-1-(5-phospho-beta-D-ribosyl)imidazole-4-carboxamide + L-glutamine = D-erythro-1-(imidazol-4-yl)glycerol 3-phosphate + 5-amino-1-(5-phospho-beta-D-ribosyl)imidazole-4-carboxamide + L-glutamate + H(+) [RHEA:24793]
  L-glutamine + H2O = L-glutamate + NH4(+) [RHEA:15889]
Step 6 of 9: imidazoleglycerol-phosphate dehydratase (EC 4.2.1.19). Genes: hisB (Metlim_2703, H1Z4J3)
  D-erythro-1-(imidazol-4-yl)glycerol 3-phosphate = 3-(imidazol-4-yl)-2-oxopropyl phosphate + H2O [RHEA:11040]
Step 9 of 9: histidinol dehydrogenase (EC 1.1.1.23). Genes: hisD (Metlim_2860, H1YXF7)
  L-histidinol + 2 NAD(+) + H2O = L-histidine + 2 NADH + 3 H(+) [RHEA:20641]
